Protein lipoylation via endogenous pathway in Gordonia crocea

Class: Protein modification. Proteins placed by automatic annotation (unreviewed entries).

Sub-pathway: protein N(6)-(lipoyl)lysine from octanoyl-[acyl-carrier-protein]
Step 1 of 2: lipoyl(octanoyl) transferase (EC 2.3.1.181). Genes: lipB (nbrc107697_26260, A0A7I9UZH6)
  octanoyl-[ACP] + L-lysyl-[protein] = N(6)-octanoyl-L-lysyl-[protein] + holo-[ACP] + H(+) [RHEA:17665]
Step 2 of 2: lipoyl synthase (EC 2.8.1.8). Genes: lipA (nbrc107697_26250, A0A7I9V073)
  [[Fe-S] cluster scaffold protein carrying a second [4Fe-4S](2+) cluster] + N(6)-octanoyl-L-lysyl-[protein] + 2 oxidized [2Fe-2S]-[ferredoxin] + 2 S-adenosyl-L-methionine + 4 H(+) = [[Fe-S] cluster scaffold protein] + N(6)-[(R)-dihydrolipoyl]-L-lysyl-[protein] + 4 Fe(3+) + 2 hydrogen sulfide + 2 5'-deoxyadenosine + 2 L-methionine + 2 reduced [2Fe-2S]-[ferredoxin] [RHEA:16585]
